S-adenosylmethioninamine biosynthesis in Pseudothermotoga lettingae TMO

Class: Amine and polyamine biosynthesis. Proteins placed by automatic annotation (unreviewed entries).

Sub-pathway: S-adenosylmethioninamine from S-adenosyl-L-methionine
Step 1 of 1: adenosylmethionine decarboxylase (EC 4.1.1.50). Genes: speH (Tlet_0753, A8F585)
  S-adenosyl-L-methionine + H(+) = S-adenosyl 3-(methylsulfanyl)propylamine + CO2 [RHEA:15981]
